One subsystem of EMBL GEMs Microbacterium pygmaeum DSM 23142, a genome-scale metabolic model of Microbacterium pygmaeum DSM 23142: 13 reactions and 20 genes.
The model file names no subsystems; reactions are grouped by the subsystem or pathway that their identifiers have in BiGG, VMH, KEGG or MetaCyc, so a group may be only a fragment of its pathway.

1. Aspartate kinase, EC 2.7.2.4
   L-Aspartate + ATP ⇌ 4-Phospho-L-aspartate + ADP  (cytosol)
   Genes: WP_091488450.1

2. Aspartate-semialdehyde dehydrogenase, EC 1.2.1.11
   L-Aspartate 4-semialdehyde + Nicotinamide adenine dinucleotide phosphate + Phosphate ⇌ 4-Phospho-L-aspartate + H+ + Nicotinamide adenine dinucleotide phosphate - reduced  (cytosol)
   Genes: WP_091488452.1

3. L-allo-threonine dehydrogenase, EC 1.1.1.381
   L-Allo-threonine + Nicotinamide adenine dinucleotide phosphate ⇌ L-2-Amino-3-oxobutanoate + H+ + Nicotinamide adenine dinucleotide phosphate - reduced  (cytosol)
   Genes: WP_091488137.1 or WP_091491973.1

4. Homoserine dehydrogenase (NADPH), EC 1.1.1.3
   L-Homoserine + Nicotinamide adenine dinucleotide phosphate ⇌ L-Aspartate 4-semialdehyde + H+ + Nicotinamide adenine dinucleotide phosphate - reduced  (cytosol)
   Genes: WP_091491885.1

5. Dihydrodipicolinate synthase
   L-Aspartate 4-semialdehyde + Pyruvate → 2,3-Dihydrodipicolinate + H+ + 2 H2O  (cytosol)
   Genes: WP_091487089.1 or WP_091491615.1

6. Dihydrodipicolinate reductase (NADPH), EC 1.3.1.26
   2,3-Dihydrodipicolinate + H+ + Nicotinamide adenine dinucleotide phosphate - reduced → Nicotinamide adenine dinucleotide phosphate + 2,3,4,5-Tetrahydrodipicolinate  (cytosol)
   Genes: WP_091491641.1

7. Tetrahydrodipicolinate succinylase, EC 2.3.1.117
   H2O + Succinyl-CoA + 2,3,4,5-Tetrahydrodipicolinate → Coenzyme A + N-Succinyl-2-L-amino-6-oxoheptanedioate  (cytosol)
   Genes: WP_091489345.1 or WP_091493002.1 or WP_091494359.1

8. Succinyldiaminopimelate transaminase, EC 2.6.1.17
   2-Oxoglutarate + N-Succinyl-LL-2,6-diaminoheptanedioate ⇌ L-Glutamate + N-Succinyl-2-L-amino-6-oxoheptanedioate  (cytosol)
   Genes: WP_091489342.1 or WP_091489460.1

9. Homoserine kinase, EC 2.7.1.39
   ATP + L-Homoserine → ADP + H+ + O-Phospho-L-homoserine  (cytosol)
   Genes: WP_091491879.1

10. Threonine synthase, EC 4.2.3.1
   H2O + O-Phospho-L-homoserine → Phosphate + L-Threonine  (cytosol)
   Genes: WP_091491882.1

11. Succinyl-diaminopimelate desuccinylase, EC 3.5.1.18
   H2O + N-Succinyl-LL-2,6-diaminoheptanedioate → LL-2,6-Diaminoheptanedioate + Succinate  (cytosol)
   Genes: WP_091489348.1 or WP_091493783.1

12. Diaminopimelate epimerase, EC 5.1.1.7
   LL-2,6-Diaminoheptanedioate ⇌ Meso-2,6-Diaminoheptanedioate  (cytosol)
   Genes: WP_091491577.1

13. Diaminopimelate decarboxylase, EC 4.1.1.20
   Meso-2,6-Diaminoheptanedioate + H+ → CO2 + L-Lysine  (cytosol)
   Genes: WP_091491887.1 or WP_091492814.1

Subsystem: Threonine and Lysine Metabolism